DUMP biosynthesis in Fusobacterium polymorphum

Class: Pyrimidine metabolism. Proteins placed by automatic annotation (unreviewed entries).

Sub-pathway: dUMP from dCTP (dUTP route)
Step 2 of 2: dUTP diphosphatase (EC 3.6.1.23). Genes: dut (CBG50_04335, A0A246EED0)
  dUTP + H2O = dUMP + diphosphate + H(+) [RHEA:10248]
